2690837.3 (emmamglass/ProbioticsAndWomensHealth): Drug metabolism - cytochrome P450
Organism: Eggerthella guodeyinii
4 reactions and 3 genes.
The model file names no subsystems; reactions are grouped by the subsystem or pathway that their identifiers have in BiGG, VMH, KEGG or MetaCyc, so a group may be only a fragment of its pathway.
Gene identifiers with a prefix, such as gei:GEI7407_0628, appear to be sequence matches in KEGG and can belong to other species.

1. 4-Glutathionyl Cyclophosphamide Hydrolase, EC 2.5.1.18
   Aldophosphamide + GSH <=> 4-Glutathionyl cyclophosphamide + H2O  (cytosol)
   Genes: gei:GEI7407_0628

2. 2-phenyl-1,3-propanediol monocarbamate:NAD+ oxidoreductase, EC 1.1.1.1
   2-Phenyl-1,3-propanediol monocarbamate + NAD <=> 3-Carbamoyl-2-phenylpropionaldehyde + NADH + H+  (cytosol)
   Genes: ele:Elen_2478 or btk:BT9727_0165

3. 4-hydroxy-5-phenyltetrahydro-1,3-oxazin-2-one:NAD+ oxidoreductase, EC 1.1.1.1
   4-Hydroxy-5-phenyltetrahydro-1,3-oxazin-2-one + NAD => 5-Phenyl-1,3-oxazinane-2,4-dione + NADH + H+  (cytosol)
   Genes: ele:Elen_2478 or btk:BT9727_0165

4. alcophosphamide:NAD+ oxidoreductase, EC 1.1.1.1
   NADH + H+ + Aldophosphamide <=> Alcophosphamide + NAD  (cytosol)
   Genes: ele:Elen_2478 or btk:BT9727_0165